AMP biosynthesis via salvage pathway in Chloropsis hardwickii

Class: Purine metabolism. Proteins placed by automatic annotation (unreviewed entries).

Sub-pathway: AMP from adenosine
Step 1 of 1: adenosine kinase (EC 2.7.1.20). Genes: Adk (CHLHAR_R10575, A0A850UF96)
  adenosine + ATP = AMP + ADP + H(+) [RHEA:20824]
